L-tryptophan biosynthesis in Sphingomonas spermidinifaciens

Class: Amino-acid biosynthesis. Proteins placed by automatic annotation (unreviewed entries).

Sub-pathway: L-tryptophan from chorismate
Step 1 of 5: anthranilate synthase (EC 4.1.3.27). Genes: trpE (COC42_01805, A0A2A4B415)
  chorismate + L-glutamine = anthranilate + pyruvate + L-glutamate + H(+) [RHEA:21732]
Step 2 of 5: anthranilate phosphoribosyltransferase (EC 2.4.2.18). Genes: trpD (COC42_01820, A0A2A4B6B0)
  N-(5-phospho-beta-D-ribosyl)anthranilate + diphosphate = 5-phospho-alpha-D-ribose 1-diphosphate + anthranilate [RHEA:11768]
Step 3 of 5: phosphoribosylanthranilate isomerase (EC 5.3.1.24). Genes: trpF (COC42_16775, A0A2A4B1T9), trpF (COC42_07490, A0A2A4B9N8)
  N-(5-phospho-beta-D-ribosyl)anthranilate = 1-(2-carboxyphenylamino)-1-deoxy-D-ribulose 5-phosphate [RHEA:21540]
Step 4 of 5: indole-3-glycerol-phosphate synthase (EC 4.1.1.48). Genes: trpC (COC42_01825, A0A2A4B5F9)
  1-(2-carboxyphenylamino)-1-deoxy-D-ribulose 5-phosphate + H(+) = (1S,2R)-1-C-(indol-3-yl)glycerol 3-phosphate + CO2 + H2O [RHEA:23476]
Step 5 of 5: tryptophan synthase (EC 4.2.1.20). Genes: trpA (COC42_16785, A0A2A4B014), trpB (COC42_16780, A0A2A4B114)
  (1S,2R)-1-C-(indol-3-yl)glycerol 3-phosphate + L-serine = D-glyceraldehyde 3-phosphate + L-tryptophan + H2O [RHEA:10532]
